One subsystem of AGORA2 Serratia marcescens subsp marcescens Db11, a genome-scale metabolic model of Serratia marcescens subsp marcescens Db11, version 2.01: 4 reactions and 4 genes.

1. Adenine Phosphoribosyltransferase, EC 2.4.2.7, 2.4.2.8
   Adenine + 5-Phospho-alpha-D-ribose 1-diphosphate => AMP + Diphosphate  (cytosol)
   Genes: g.245248.CDS.328

2. Guanine Phosphoribosyltransferase, EC 2.4.2.22, 2.4.2.7, 2.4.2.8
   Guanine + 5-Phospho-alpha-D-ribose 1-diphosphate => GMP + Diphosphate  (cytosol)
   Genes: g.245248.CDS.3712 or g.245248.CDS.596

3. Hypoxanthine Phosphoribosyltransferase (Hypoxanthine), EC 2.4.2.8
   Hypoxanthine + 5-Phospho-alpha-D-ribose 1-diphosphate => IMP + Diphosphate  (cytosol)
   Genes: g.245248.CDS.3712

4. uracil phosphoribosyltransferase, EC 2.4.2.9
   5-Phospho-alpha-D-ribose 1-diphosphate + uracil => Diphosphate + UMP  (cytosol)
   Genes: unknown gene and g.245248.CDS.2520

Subsystem: Nucleotide salvage pathway